Organism: Lotus japonicus
Source: MapMan bin assignment (PLAZA 5.0)

Genes assigned to this bin (6):
Lj1g0015489, Lj1g0022106, LjContig00226g0022694, Lj1g0000494, Lj1g0026118, LjContig00518g0000858

MapMan bin: Redox homeostasis > tocopherol biosynthesis > tocopherol cyclase (VTE1/TC)
Identifier: 10.6.5
Parent bin: Redox homeostasis > tocopherol biosynthesis
